A KEGG organism pathway
Organism: Leeuwenhoekiella palythoae (Prokaryotes > Bacteria > Bacteroidota > Leeuwenhoekiella)
Projected from a reference pathway through KEGG orthologs, so not all of it need apply to this organism.
Only part of this genome's gene assignments is listed here.

## Reactions
- Daidzin => Daidzein. Daidzin + H2O <=> Daidzein + beta-D-Glucose (R13051, EC 3.2.1.21). Catalysed by beta-glucosidase: bglX (LDL79_08590), LDL79_10060, bglX (LDL79_12685), LDL79_16085.
- Genistin => Genistein. Genistin + H2O <=> Genistein + beta-D-Glucose (R13052, EC 3.2.1.21). Catalysed by beta-glucosidase: bglX, LDL79_10060, LDL79_16085.
- Rutin => Isoquercitrin. Rutin + H2O <=> Isoquercitrin + beta-L-Rhamnose (R13063, EC 3.2.1.40). Catalysed by alpha-L-rhamnosidase: LDL79_02500.
- Isoquercitrin => Quercetin. Isoquercitrin + H2O <=> Quercetin + beta-D-Glucose (R13065, EC 3.2.1.21). Catalysed by beta-glucosidase: bglX, LDL79_10060, LDL79_16085.
- Naringin => Naringenin 7-O-beta-D-glucoside. Naringin + H2O <=> Naringenin 7-O-beta-D-glucoside + beta-L-Rhamnose (R13064, EC 3.2.1.40). Catalysed by alpha-L-rhamnosidase: LDL79_02500.
- Naringenin 7-O-beta-D-glucoside => Naringenin. Naringenin 7-O-beta-D-glucoside + H2O <=> Naringenin + beta-D-Glucose (R13081, EC 3.2.1.21). Catalysed by beta-glucosidase: bglX, LDL79_10060, LDL79_16085.

Name of this pathway: Degradation of flavonoids - Leeuwenhoekiella palythoae
KEGG pathway lpal00946
Class: Metabolism > Biosynthesis of other secondary metabolites

Flavonoids are polyphenolic compounds with the C6-C3-C6 skeleton structure. Natural flavonoids, including their O-glycoside and C-glycoside forms, are synthesized as plant secondary metabolites and thus ubiquitously found in foods of plant origin. Because of the potential health benefits of dietary flavonoids, there has been much interest in characterizing the involvement of gut microbiome and identifying key metabolites and their interactions. For example, equol metabolized from soy products is known to have estrogenic activity.
